MapMan bin: RNA processing > RNA 3'-end polyadenylation > Cleavage Factor I (CF-Im) complex > CPFS5/CFIm25 component
Species: Galdieria sulphuraria
Database: MapMan bin assignment (Mercator4 X4, Ensembl Plants 39)
Identifier: 16.2.5.1
Parent bin: RNA processing > RNA 3'-end polyadenylation > Cleavage Factor I (CF-Im) complex

Genes assigned to this bin (1):
- Gasu_00780 (uncharacterized protein)
